Amino acid metabolism > degradation > branched-chain amino acid > acyl-CoA dehydrogenase oxidation
Sequoiadendron giganteum, MapMan bin assignment (PLAZA 5.0)

Identifier: 4.2.7.8
Parent bin: Amino acid metabolism > degradation > branched-chain amino acid
Child terms with annotated genes: Amino acid metabolism > degradation > branched-chain amino acid > acyl-CoA dehydrogenase oxidation > ETF electron transfer flavoprotein heterodimer (3); Amino acid metabolism > degradation > branched-chain amino acid > acyl-CoA dehydrogenase oxidation > electron transfer flavoprotein-ubiquinone oxidoreductase (ETF-QO) (4)

Amino acid metabolism > degradation > branched-chain amino acid > acyl-CoA dehydrogenase oxidation > ETF electron transfer flavoprotein heterodimer (3):
SEGI_23300, SEGI_23974, SEGI_31254

Amino acid metabolism > degradation > branched-chain amino acid > acyl-CoA dehydrogenase oxidation > electron transfer flavoprotein-ubiquinone oxidoreductase (ETF-QO) (4):
SEGI_08796, SEGI_11902, SEGI_14637, SEGI_29623
